# AA87G00209 targets

Organism: Aethionema arabicum
Source: PlantRegMap
Method: promoter motif matches that lie in conserved elements or pass the FunTFBS conservation filter

Targets with a functional binding site (FunTFBS) (169):
AA102G00106, AA102G00165, AA102G00228, AA102G00276, AA10G00300, AA10G00434, AA10G00435, AA118G00026, AA119G00019, AA11G00109, AA120G00001, AA122G00007, AA124G00013, AA12G00061, AA12G00098, AA12G00221, AA136G00009, AA159G00004, AA168G00002, AA18G00231, AA19G00200, AA19G00445, AA19G00457, AA19G00467, AA1G00160,
AA1G00184, AA20G00002, AA21G00044, AA21G00074, AA21G00233, AA224G00004, AA25G00063, AA26G00307, AA26G00308, AA26G00410, AA26G00477, AA26G00527, AA26G00621, AA26G00718, AA26G00791, AA279G00002, AA27G00036, AA29G00061, AA29G00092, AA29G00093, AA29G00143, AA29G00161, AA29G00171, AA29G00220, AA29G00221,
AA29G00249, AA2G00107, AA30G00064, AA30G00128, AA30G00129, AA30G00231, AA31G00172, AA31G00232, AA31G00270, AA31G00274, AA31G00424, AA31G00432, AA31G00436, AA31G00437, AA31G00459, AA31G00497, AA31G00570, AA31G00571, AA31G00604, AA31G00631, AA31G00632, AA31G00709, AA32G00025, AA32G00360, AA32G00508,
AA32G00904, AA32G01070, AA32G01155, AA33G00038, AA33G00221, AA33G00242, AA37G00123, AA37G00163, AA38G00003, AA39G00370, AA39G00393, AA39G00465, AA39G00578, AA39G00584, AA3G00143, AA3G00144, AA3G00220, AA3G00246, AA3G00283, AA40G00204, AA40G00218, AA40G00520, AA40G00535, AA43G00081, AA44G00144,
AA44G00145, AA44G00176, AA44G00302, AA44G00498, AA46G00055, AA46G00056, AA48G00029, AA4G00098, AA4G00136, AA4G00248, AA4G00260, AA4G00338, AA53G00242, AA53G00344, AA53G00541, AA53G00654, AA53G00775, AA53G00790, AA53G00823, AA53G00828, AA53G00922, AA53G01042, AA53G01352, AA54G00123, AA54G00124,
AA54G00219, AA561G00001, AA593G00002, AA5G00097, AA5G00178, AA5G00202, AA5G00203, AA5G00248, AA61G00072, AA61G00118, AA61G00152, AA61G00231, AA61G00271, AA61G00301, AA61G00390, AA61G00431, AA61G00442, AA61G00443, AA61G00634, AA65G00024, AA65G00025, AA65G00091, AA65G00285, AA65G00346, AA65G00349,
AA65G00350, AA6G00155, AA72G00024, AA751G00004, AA75G00042, AA77G00031, AA7G00105, AA80G00011, AA87G00100, AA87G00106, AA87G00392, AA8G00201, AA8G00261, AA93G00023, AA93G00236, AA96G00158, AA99G00011, AA9G00181, AA9G00194

Targets with a motif in a conserved element (214):
AA31G00886 AA87G00376 AA54G00399 AA36G00034 AA2G00222 AA18G00171 AA53G00873 AA53G00857 AA53G01208 AA487G00001 AA57G00382 AA15G00074 AA39G00067 AA6G00343 AA31G00772 AA57G00165 AA53G00007 AA4G00217 AA53G00915 AA19G00150 AA8G00306 AA32G00445 AA93G00085 AA40G00459 AA29G00267
AA79G00015 AA21G00100 AA233G00003 AA61G00031 AA123G00077 AA751G00002 AA29G00103 AA26G00311 AA32G00637 AA44G00428 AA87G00047 AA1G00044 AA1G00146 AA39G00596 AA30G00083 AA32G00496 AA102G00310 AA8G00005 AA40G00016 AA57G00381 AA136G00002 AA224G00002 AA13G00066 AA57G00199 AA29G00252
AA60G00050 AA116G00002 AA32G00491 AA39G00312 AA68G00031 AA96G00059 AA8G00019 AA6G00220 AA44G00525 AA31G00543 AA53G00560 AA53G01062 AA44G00350 AA61G00081 AA32G00387 AA87G00248 AA9G00112 AA53G00580 AA30G00375 AA4G00306 AA60G00051 AA15G00131 AA54G00398 AA31G00466 AA57G00028
AA96G00160 AA54G00137 AA18G00118 AA39G00767 AA33G00018 AA31G00163 AA65G00325 AA39G00303 AA44G00349 AA33G00047 AA40G00482 AA4G00269 AA32G00534 AA15G00075 AA61G00683 AA61G00307 AA31G00153 AA93G00246 AA23G00028 AA32G01104 AA39G00336 AA33G00287 AA54G00100 AA48G00012 AA53G01401
AA53G00871 AA53G00846 AA185G00004 AA44G00427 AA96G00068 AA26G00340 AA55G00009 AA33G00032 AA6G00127 AA32G00712 AA44G00305 AA14G00052 AA12G00056 AA123G00130 AA61G00085 AA6G00095 AA26G00090 AA29G00273 AA61G00606 AA21G00041 AA8G00279 AA50G00025 AA67G00029 AA32G00372 AA140G00012
AA65G00051 AA32G00733 AA61G00682 AA57G00027 AA54G00243 AA4G00250 AA36G00033 AA93G00072 AA41G00030 AA5G00280 AA24G00017 AA30G00286 AA19G00168 AA32G00193 AA33G00260 AA93G00175 AA53G00910 AA53G00045 AA53G00697 AA26G00309 AA90G00060 AA65G00022 AA102G00119 AA31G00011 AA12G00177
AA102G00063 AA39G00334 AA65G00156 AA127G00004 AA53G01329 AA8G00280 AA5G00286 AA32G01114 AA13G00067 AA2G00208 AA31G00290 AA8G00343 AA40G00299 AA135G00006 AA32G00723 AA31G00659 AA40G00365 AA44G00610 AA60G00138 AA53G00850 AA60G00027 AA37G00103 AA89G00053 AA31G00739 AA11G00035
AA9G00165 AA4G00296 AA61G00086 AA103G00005 AA21G00338 AA44G00373 AA26G00285 AA57G00077 AA8G00013 AA102G00263 AA46G00192 AA57G00327 AA33G00104 AA104G00006 AA10G00436 AA26G00451 AA685G00001 AA53G01207 AA61G00135 AA5G00219 AA53G00751 AA85G00014 AA131G00066 AA29G00197 AA57G00033
AA6G00094 AA30G00308 AA8G00260 AA5G00100 AA31G00150 AA97G00004 AA69G00004 AA80G00012 AA44G00622 AA53G00532 AA32G00713 AA679G00001 AA61G00047 AA57G00284
